PRPP biosynthesis I

Organism: Cicer arietinum
Source: Plant Reactome R-CAR-1119278

Inferred computationally, by protein orthology, from the curated rice pathway; names of forms and residue numbers follow that pathway's proteins.

Parent pathway: Nucleotide metabolism

Steps:

1. ribose-phosphate diphosphokinase
Equation: ATP + R5P → AMP + PRPP
Location: cytosol
Enzyme or catalyst: ribose phosphate diphosphokinase, ribose phosphate diphosphokinase activity (EC 2.7.6.1)
Where:
  R5P = D-ribofuranose 5-phosphate(2-)
  PRPP = 5-O-phosphonato-alpha-D-ribofuranosyl diphosphate(5-)
  ribose phosphate diphosphokinase = any of Ca_25376, Ca_11796

Participating genes (2): Ca_11796, Ca_25376